# Spink4
Organism: Mus musculus (translated from human by orthology)
Identifier: O35679
Protein name: Serine protease inhibitor Kazal-type 4

Regulation collected from pathway and interaction resources:
- Gata2 (Endothelial transcription factor GATA-2) induces transcription of Spink4 [ORegAnno, DoRothEA confidence D; PMID 22951020]
- Spdef (SAM pointed domain-containing Ets transcription factor) induces transcription of Spink4 [TRRUST, DoRothEA confidence D; PMID 19786015]